UMP biosynthesis via de novo pathway in Marilutibacter spongiae

Class: Pyrimidine metabolism. Proteins placed by automatic annotation (unreviewed entries).

Sub-pathway: (S)-dihydroorotate from bicarbonate
Step 1 of 3: carbamoyl-phosphate synthase (glutamine-hydrolyzing) (EC 6.3.5.5); glutaminase (EC 3.5.1.2). Genes: carA (H4F98_01910, A0A7W3Y4E8)
  hydrogencarbonate + L-glutamine + 2 ATP + H2O = carbamoyl phosphate + L-glutamate + 2 ADP + phosphate + 2 H(+) [RHEA:18633]
  L-glutamine + H2O = L-glutamate + NH4(+) [RHEA:15889]
Step 1 of 3: carbamoyl-phosphate synthase (glutamine-hydrolyzing) (EC 6.3.5.5); carbamoyl-phosphate synthase (ammonia) (EC 6.3.4.16). Genes: carB (H4F98_01905, A0A7W3TJ65)
  hydrogencarbonate + L-glutamine + 2 ATP + H2O = carbamoyl phosphate + L-glutamate + 2 ADP + phosphate + 2 H(+) [RHEA:18633]
  hydrogencarbonate + NH4(+) + 2 ATP = carbamoyl phosphate + 2 ADP + phosphate + 2 H(+) [RHEA:18029]
Step 2 of 3: aspartate carbamoyltransferase (EC 2.1.3.2). Genes: pyrB (H4F98_06545, A0A7W3TL59)
  carbamoyl phosphate + L-aspartate = N-carbamoyl-L-aspartate + phosphate + H(+) [RHEA:20013]
Step 3 of 3: dihydroorotase (EC 3.5.2.3). Genes: pyrC (H4F98_14575, A0A7W3TNY3)
  (S)-dihydroorotate + H2O = N-carbamoyl-L-aspartate + H(+) [RHEA:24296]

Sub-pathway: orotate from (S)-dihydroorotate (quinone route)
Step 1 of 1: dihydroorotate dehydrogenase (quinone) (EC 1.3.5.2). Genes: pyrD (H4F98_11400, A0A7W3TMP0)
  (S)-dihydroorotate + a quinone = orotate + a quinol [RHEA:30187]

Sub-pathway: UMP from orotate
Step 1 of 2: orotate phosphoribosyltransferase (EC 2.4.2.10). Genes: pyrE (H4F98_14540, A0A7W3TNX2)
  orotidine 5'-phosphate + diphosphate = orotate + 5-phospho-alpha-D-ribose 1-diphosphate [RHEA:10380]
Step 2 of 2: orotidine-5'-phosphate decarboxylase (EC 4.1.1.23). Genes: pyrF (H4F98_00670, A0A7W3TIQ5)
  orotidine 5'-phosphate + H(+) = UMP + CO2 [RHEA:11596]
